Organism: Helianthus annuus
Source: MapMan bin assignment (PLAZA 5.0)

Genes assigned to this bin (2):
- HanXRQChr03g0078061
- HanXRQChr13g0409611

MapMan bin: RNA biosynthesis > RNA polymerase II-dependent transcription > upstream transcription pausing > regulatory protein (BDR)
Identifier: 15.3.7.1
Parent bin: RNA biosynthesis > RNA polymerase II-dependent transcription > upstream transcription pausing
